GMP biosynthesis in Jeotgalicoccus saudimassiliensis

Class: Purine metabolism. Proteins placed by automatic annotation (unreviewed entries).

Sub-pathway: GMP from XMP (L-Gln route)
Step 1 of 1: GMP synthase (glutamine-hydrolyzing) (EC 6.3.5.2). Genes: guaA (BN1048_01688, A0A078M7Y4)
  XMP + L-glutamine + ATP + H2O = GMP + L-glutamate + AMP + diphosphate + 2 H(+) [RHEA:11680]
